A KEGG organism pathway
Organism: Mixta calida (Prokaryotes > Bacteria > Enterobacteria > Mixta)
The steps and any description are KEGG's general ones. This genome's genes are matched to them by orthology.

[Reactions]
- 2,5-Dichloro-carboxymethylenebut-2-en-4-olide => 2,5-Dichloro-4-oxohex-2-enedioate. 2,5-Dichloro-carboxymethylenebut-2-en-4-olide + H2O <=> 2,5-Dichloro-4-oxohex-2-enedioate (R06835, EC 3.1.1.45). Catalysed by carboxymethylenebutenolidase: C2E16_19550.
- cis-2-Chloro-4-carboxymethylenebut-2-en-1,4-olide => 2-Chloromaleylacetate. cis-2-Chloro-4-carboxymethylenebut-2-en-1,4-olide + H2O <=> 2-Chloromaleylacetate (R05511, EC 3.1.1.45). Catalysed by carboxymethylenebutenolidase: C2E16_19550.
- trans-4-Carboxymethylenebut-2-en-4-olide => 2-Maleylacetate. trans-4-Carboxymethylenebut-2-en-4-olide + H2O <=> 2-Maleylacetate (R06838, EC 3.1.1.45). Catalysed by carboxymethylenebutenolidase: C2E16_19550.
- cis-4-Carboxymethylenebut-2-en-4-olide => 2-Maleylacetate. cis-4-Carboxymethylenebut-2-en-4-olide + H2O <=> 2-Maleylacetate (R03893, EC 3.1.1.45). Catalysed by carboxymethylenebutenolidase: C2E16_19550.
- Protoanemonin => cis-Acetylacrylate. Protoanemonin + H2O <=> cis-Acetylacrylate (R05510, EC 3.1.1.45). Catalysed by carboxymethylenebutenolidase: C2E16_19550.
- 2,3,5-Trichlorodienelactone => 2,3,5-Trichloromaleylacetate. 2,3,5-Trichlorodienelactone + H2O <=> 2,3,5-Trichloromaleylacetate (R09136, EC 3.1.1.45). Catalysed by carboxymethylenebutenolidase: C2E16_19550.

[Compounds on the reference map, across all species]
CO2; Succinate; Catechol; Phenol; Glycolate; Hydroquinone; 2-Hydroxymuconate semialdehyde; Benzene; 4-Chlorophenol; 2-Maleylacetate; 4-Chlorocatechol; Pentachlorophenol; 2,4-Dichlorophenol; Benzene-1,2,4-triol; 3,5-Dichlorocatechol; Tetrachlorohydroquinone; 2-Chloro-cis,cis-muconate; 3-Chloro-cis,cis-muconate; 2,4-Dichlorophenoxyacetate; 2,4-Dichloro-cis,cis-muconate; cis-1,2-Dihydrobenzene-1,2-diol; cis-4-Carboxymethylenebut-2-en-4-olide; 2-Chloro-2,5-dihydro-5-oxofuran-2-acetate; cis-2-Chloro-4-carboxymethylenebut-2-en-1,4-olide; trans-2-Chloro-4-carboxymethylenebut-2-en-1,4-olide; 3-Chlorocatechol; 6-Chlorobenzene-1,2,4-triol; 2-Chloromaleylacetate; 1,2,4-Trichlorobenzene; gamma-Pentachlorocyclohexene; 1,3,4,6-Tetrachloro-1,4-cyclohexadiene; 2,4,5-Trichloro-2,5-cyclohexadiene-1-ol; 2,5-Dichloro-2,5-cyclohexadiene-1,4-diol; 2,5-Dichlorohydroquinone; Chlorohydroquinone; 2,5-Dichlorophenol; cis,cis-4-Hydroxymuconic semialdehyde; Chloroacetic acid; beta-1,2,3,4,5,6-Hexachlorocyclohexane; delta-3,4,5,6-Tetrachlorocyclohexene; Chlorobenzene; Lindane; 4-Chlorophenoxyacetate; 5-Chloro-2-hydroxymuconic semialdehyde; Protoanemonin; cis-Acetylacrylate; 1,4-Dichlorobenzene; 3,6-Dichloro-cis-1,2-dihydroxycyclohexa-3,5-diene; 3,6-Dichlorocatechol; 2,5-Dichloro-cis,cis-muconate; 2,6-Dichlorophenol; 2,6-Dichlorohydroquinone; 2,4,6-Trichlorophenol; 2,3,6-Trichlorohydroquinone; 2,4,5-Trichlorophenoxyacetic acid; 2,4,5-Trichlorophenol; 5-Chloro-1,2,4-trihydroxybenzene; 2-Hydroxy-1,4-benzoquinone; 5,6-Dichloro-1,3-cyclohexadiene; 3,4,6-Trichlorocatechol; 3,4,6-Trichloro-cis-1,2-dihydroxycyclohexa-3,5-diene; 2,3,5-Trichloro-cis,cis-muconate; 2,5-Dichloro-carboxymethylenebut-2-en-4-olide; 2,5-Dichloro-4-oxohex-2-enedioate; 2-Chloro-3-oxoadipate; 3-Chloro-cis-1,2-dihydroxycyclohexa-3,5-diene; trans-4-Carboxymethylenebut-2-en-4-olide; 2,4-Dichloroaniline; 4-Chloroaniline; beta-2,3,4,5,6-Pentachlorocyclohexanol; beta-2,3,5,6-Tetrachloro-1,4-cyclohexanediol; 3-Chloro-2-hydroxymuconic semialdehyde; 1,2,3,4-Tetrachlorobenzene; cis-Chlorobenzene dihydrodiol; Tetrachlorocatechol; Tetrachloro-cis,cis-muconate; 2,3,5-Trichlorodienelactone; 2,3,5-Trichloromaleylacetate; 2,4-Dichloro-3-oxoadipate; Chloranil; 2,6-Dichloro-p-benzoquinone; 2,5-Dichloro-p-benzoquinone; 5-Chloro-2-hydroxy-p-benzoquinone

This pathway is Chlorocyclohexane and chlorobenzene degradation - Mixta calida.
KEGG pathway pcd00361
Class: Metabolism > Xenobiotics biodegradation and metabolism

[Related pathways]
- Citrate cycle (TCA cycle); Benzoate degradation; Glyoxylate and dicarboxylate metabolism
